MapMan bin: RNA processing > messenger ribonucleoparticle (mRNP) export > TREX/THO mRNP trafficking complex
Species: Populus trichocarpa
Database: MapMan bin assignment (PLAZA 5.0)
Identifier: 16.10.1
Parent bin: RNA processing > messenger ribonucleoparticle (mRNP) export
Child terms with annotated genes: RNA processing > messenger ribonucleoparticle (mRNP) export > TREX/THO mRNP trafficking complex > THO subcomplex (10); RNA processing > messenger ribonucleoparticle (mRNP) export > TREX/THO mRNP trafficking complex > mRNA export adaptor activities (8); RNA processing > messenger ribonucleoparticle (mRNP) export > TREX/THO mRNP trafficking complex > helicase (UAP56) (2); RNA processing > messenger ribonucleoparticle (mRNP) export > TREX/THO mRNP trafficking complex > UAP56-associated mRNA export factor (MOS11) (2); RNA processing > messenger ribonucleoparticle (mRNP) export > TREX/THO mRNP trafficking complex > regulatory mRNA export factor (SDE5) (4); RNA processing > messenger ribonucleoparticle (mRNP) export > TREX/THO mRNP trafficking complex > regulatory mRNA export factor (ZC11A) (2)

RNA processing > messenger ribonucleoparticle (mRNP) export > TREX/THO mRNP trafficking complex > THO subcomplex (10):
LOC7455804 LOC7464925 LOC18104229 LOC18101254 LOC7460257 LOC7455213 LOC7457665 LOC18104189 LOC7493911 Potri.002G125300

RNA processing > messenger ribonucleoparticle (mRNP) export > TREX/THO mRNP trafficking complex > mRNA export adaptor activities (8):
LOC18106636, Potri.008G052601, LOC18106285, LOC7467085, LOC7489584, LOC7497849, LOC7493558, LOC7485720

RNA processing > messenger ribonucleoparticle (mRNP) export > TREX/THO mRNP trafficking complex > helicase (UAP56) (2):
LOC7462984 LOC7468631

RNA processing > messenger ribonucleoparticle (mRNP) export > TREX/THO mRNP trafficking complex > UAP56-associated mRNA export factor (MOS11) (2):
LOC18100257, LOC7465286

RNA processing > messenger ribonucleoparticle (mRNP) export > TREX/THO mRNP trafficking complex > regulatory mRNA export factor (SDE5) (4):
- LOC7468560 (SMR domain-containing protein At5g58720)
- LOC18095599 (putative nuclear RNA export factor SDE5)
- LOC18103011 (putative nuclear RNA export factor SDE5)
- LOC7477411 (putative nuclear RNA export factor SDE5)

RNA processing > messenger ribonucleoparticle (mRNP) export > TREX/THO mRNP trafficking complex > regulatory mRNA export factor (ZC11A) (2):
LOC7462628 LOC7471466
